Photobacterium_phosphoreum_S19_bc15_testmultiplegenomes (TheMEMOLab/SalmonMicrobialGenomeAtlas_SMGA): Nitrogen metabolism
Organism: Photobacterium phosphoreum
6 reactions and 9 genes.
The model file names no subsystems; reactions are grouped by the subsystem or pathway that their identifiers have in BiGG, VMH, KEGG or MetaCyc, so a group may be only a fragment of its pathway.

1. carbonate hydro lyase carbon dioxide forming (R_rxn00102), EC 4.2.1.1
   H+ + Bicarbonate <-> H2O + CO2  (cytosol)
   Genes: Photobacterium_phosphoreum_S19_bc15__testmultiplegenomes.RAST.CDS.747 or Photobacterium_phosphoreum_S19_bc15__testmultiplegenomes.RAST.CDS.122

2. ammonia NAD plus oxidoreductase (R_rxn00109), EC 1.7.1.10, 1.7.99.1
   H2O + Ammonium + NAD+ <-> 2 H+ + NADH + hdxlamn  (cytosol)
   Genes: Photobacterium_phosphoreum_S19_bc15__testmultiplegenomes.RAST.CDS.3340

3. NIRBD RXNc (R_rxn00568), EC 1.6.6.-, 1.7.1.15, 1.7.1.4
   5 H+ + 3 NADH + Nitrite -> 2 H2O + Ammonium + 3 NAD+  (cytosol)
   Genes: Photobacterium_phosphoreum_S19_bc15__testmultiplegenomes.RAST.CDS.2543 and (Photobacterium_phosphoreum_S19_bc15__testmultiplegenomes.RAST.CDS.2539 or Photobacterium_phosphoreum_S19_bc15__testmultiplegenomes.RAST.CDS.1563) and (Photobacterium_phosphoreum_S19_bc15__testmultiplegenomes.RAST.CDS.1564 or Photobacterium_phosphoreum_S19_bc15__testmultiplegenomes.RAST.CDS.2540)

4. Nitrite reductase NADPH (R_rxn00569), EC 1.7.1.4
   5 H+ + 3 NADPH + Nitrite -> 2 H2O + Ammonium + 3 NADP+  (cytosol)
   Genes: (Photobacterium_phosphoreum_S19_bc15__testmultiplegenomes.RAST.CDS.1563 or Photobacterium_phosphoreum_S19_bc15__testmultiplegenomes.RAST.CDS.2539) or (Photobacterium_phosphoreum_S19_bc15__testmultiplegenomes.RAST.CDS.2540 or Photobacterium_phosphoreum_S19_bc15__testmultiplegenomes.RAST.CDS.1564)

5. nitrous oxide NAD plus oxidoreductase (R_rxn01806), EC 1.7.1.14
   H+ + NADH + 2 Nitric oxide -> H2O + NAD+ + Nitrous oxide  (cytosol)
   Genes: Photobacterium_phosphoreum_S19_bc15__testmultiplegenomes.RAST.CDS.3485

6. carbamate hydro lyase (R_rxn05064), EC 3.5.1.110, 4.2.1.104
   2 H+ + cbmt -> CO2 + Ammonium  (cytosol)
   Genes: unknown gene

Genes: Photobacterium_phosphoreum_S19_bc15__testmultiplegenomes.RAST.CDS.747, Photobacterium_phosphoreum_S19_bc15__testmultiplegenomes.RAST.CDS.122, Photobacterium_phosphoreum_S19_bc15__testmultiplegenomes.RAST.CDS.3340, Photobacterium_phosphoreum_S19_bc15__testmultiplegenomes.RAST.CDS.2543, Photobacterium_phosphoreum_S19_bc15__testmultiplegenomes.RAST.CDS.2539, Photobacterium_phosphoreum_S19_bc15__testmultiplegenomes.RAST.CDS.1563, Photobacterium_phosphoreum_S19_bc15__testmultiplegenomes.RAST.CDS.1564, Photobacterium_phosphoreum_S19_bc15__testmultiplegenomes.RAST.CDS.2540, Photobacterium_phosphoreum_S19_bc15__testmultiplegenomes.RAST.CDS.3485